Adenosylcobalamin biosynthesis in Clostridium taeniosporum

Class: Cofactor biosynthesis. Proteins placed by automatic annotation (unreviewed entries).

Sub-pathway: cob(II)yrinate a,c-diamide from sirohydrochlorin (anaerobic route)
Step 2 of 10: cobalt-factor II C(20)-methyltransferase (EC 2.1.1.151). Genes: BGI42_11255 (A0A1D7XLR8)
  Co-precorrin-2 + S-adenosyl-L-methionine = Co-precorrin-3 + S-adenosyl-L-homocysteine + H(+) [RHEA:17997]
Step 6 of 10: cobalt-precorrin-5B (C(1))-methyltransferase (EC 2.1.1.195). Genes: cbiD (BGI42_11270, A0A1D7XME0)
  Co-precorrin-5B + S-adenosyl-L-methionine = Co-precorrin-6A + S-adenosyl-L-homocysteine [RHEA:26285]

Sub-pathway: adenosylcobalamin from cob(II)yrinate a,c-diamide
Step 5 of 7: adenosylcobinamide-phosphate guanylyltransferase (EC 2.7.7.62); adenosylcobinamide kinase (EC 2.7.1.156). Genes: BGI42_11200 (A0A1D7XLN2)
  adenosylcob(III)inamide phosphate + GTP + H(+) = adenosylcob(III)inamide-GDP + diphosphate [RHEA:22712]
  adenosylcob(III)inamide + GTP = adenosylcob(III)inamide phosphate + GDP + H(+) [RHEA:15765]
  adenosylcob(III)inamide + ATP = adenosylcob(III)inamide phosphate + ADP + H(+) [RHEA:15769]
Step 7 of 7: adenosylcobinamide-GDP ribazoletransferase (EC 2.7.8.26). Genes: cobS (BGI42_11195, A0A1D7XLR9)
  alpha-ribazole 5'-phosphate + adenosylcob(III)inamide-GDP = adenosylcob(III)alamin 5'-phosphate + GMP + H(+) [RHEA:23560]
  alpha-ribazole + adenosylcob(III)inamide-GDP = adenosylcob(III)alamin + GMP + H(+) [RHEA:16049]

Not placed at a step:
Member: threonine-phosphate decarboxylase (EC 4.1.1.81). Genes: BGI42_11175 (A0A1D7XM51)
  O-phospho-L-threonine + H(+) = (R)-1-aminopropan-2-yl phosphate + CO2 [RHEA:11492]
Other members. Genes: cbiN (BGI42_03180, A0A1D7XHD9), cbiM (BGI42_03175, A0A1D7XHI6), BGI42_11190 (A0A1D7XLM4), cobQ (BGI42_11165, A0A1D7XLN3), cobJ (BGI42_11240, A0A1D7XLN5), cobM (BGI42_11250, A0A1D7XLP5), BGI42_11235 (A0A1D7XLQ2), cbiE (BGI42_11265, A0A1D7XLQ4), cobD (BGI42_11180, A0A1D7XLQ5), cbiT (BGI42_11260, A0A1D7XLY7), cbiC (BGI42_11275, A0A1D7XM69)
